One subsystem of Gut microbiome atlas model msp_1063c, a genome-scale metabolic model of Peptostreptococcus sp. MV1 (metagenomic species pangenome msp_1063c): 15 reactions.
The model file names no subsystems; reactions are grouped by the subsystem or pathway that their identifiers have in BiGG, VMH, KEGG or MetaCyc, so a group may be only a fragment of its pathway.

reaction | equation | compartment | EC | gene rule | PMID
GTP:oxaloacetate carboxy-lyase (transphosphorylating) | Oxaloacetate + GTP + H+ -> CO2 + GDP + Phosphoenolpyruvate | cytosol | 4.1.1.32 | - | -
ATP:pyruvate O2-phosphotransferase | ADP + Phosphoenolpyruvate -> ATP + Pyruvate | cytosol | 2.7.1.40 | - | -
pyruvate:thiamin diphosphate acetaldehydetransferase | Pyruvate + TPP + H+ -> CO2 + 2-Hydroxyethyl-ThPP | cytosol | 1.2.4.1, 2.2.1.6, 4.1.1.1 | - | -
pyruvate:ferredoxin 2-oxidoreductase (CoA-acetylating) | CoA + Pyruvate + 2 Oxidizedferredoxin -> CO2 + Acetyl-CoA + 2 H+ + 2 Reducedferredoxin | cytosol | 1.2.7.1 | - | -
2-Phospho-D-glycerate hydro-lyase | 2-Phospho-D-glycerate <-> H2O + Phosphoenolpyruvate | cytosol | 4.2.1.11 | - | -
ITP:oxaloacetate carboxy-lyase (transphosphorylating) | Oxaloacetate + H+ + ITP -> CO2 + Phosphoenolpyruvate + IDP | cytosol | 4.1.1.32 | - | -
alpha-D-Glucose 1-phosphate 1,6-phosphomutase | Glucose-1-phosphate <-> D-glucose-6-phosphate | cytosol | 5.4.2.2, 5.4.2.5 | - | -
alpha-D-Glucose 6-phosphate ketol-isomerase | D-glucose-6-phosphate <-> beta-D-Glucose 6-phosphate | cytosol | 5.1.3.15, 5.3.1.9 | - | -
beta-D-Glucose 6-phosphate ketol-isomerase | beta-D-Glucose 6-phosphate <-> D-fructose-6-phosphate | cytosol | 5.3.1.9 | - | -
D-Glyceraldehyde-3-phosphate ketol-isomerase | Glyceraldehyde3-phosphate <-> Glycerone-phosphate | cytosol | 5.3.1.1 | - | -
D-Glyceraldehyde-3-phosphate:NAD+ oxidoreductase(phosphorylating) | NAD + Phosphate + Glyceraldehyde3-phosphate <-> NADH + 1,3-Bisphospho-D-glycerate | cytosol | 1.2.1.12, 1.2.1.13, 1.2.1.59 | - | -
ATP:3-phospho-D-glycerate 1-phosphotransferase | ADP + 1,3-Bisphospho-D-glycerate -> ATP + H+ + 3-Phosphoglycerate | cytosol | 2.7.2.3 | - | -
2-Phospho-D-glycerate 2,3-phosphomutase | 2-Phospho-D-glycerate <-> 3-Phosphoglycerate | cytosol | 5.4.2.1, 5.4.2.4 | - | -
ATP:D-glucose 6-phosphotransferase | ATP + beta-D-Glucose -> ADP + beta-D-Glucose 6-phosphate | cytosol | 2.7.1.1, 2.7.1.2 | - | -
Protein-N(pai)-phosphohistidine:sugar N(pai)-phosphotransferase | D-Glucose + H+ + Protein N-pros-phosphohistidine -> D-glucose-6-phosphate + Protein histidine | cytosol | 2.7.1.69 | - | -

Subsystem: Glycolysis / Gluconeogenesis